A KEGG organism pathway
Organism: Acinetobacter larvae (Prokaryotes > Bacteria > other Gammaproteobacteria > Acinetobacter)
Genes are placed on KEGG's reference pathway by orthology. The organism may not use every step.

## Genes
* BFG52_02175: preprotein translocase subunit SecY [K03076]
* BFG52_15055: preprotein translocase subunit SecE [K03073]
* BFG52_01020: preprotein translocase subunit SecG [K03075]
* BFG52_13545: protein-export membrane protein SecD [K03072]
* BFG52_13550: protein-export membrane protein SecF [K03074]
* BFG52_13540: preprotein translocase subunit YajC [K03210]
* BFG52_16505: membrane protein insertase YidC [K03217]
* BFG52_13485: preprotein translocase subunit SecA [K03070; EC 7.4.2.8]
* BFG52_13270: protein-export chaperone SecB [K03071]
* BFG52_03015: signal recognition particle protein [K03106; EC 3.6.5.4]
* ffs (BFG52_10245): signal recognition particle sRNA small type [K01983]
* BFG52_09855: signal recognition particle-docking protein FtsY [K03110]
* BFG52_08445: Sec-independent protein translocase TatA [K03116]
* BFG52_08440: hypothetical protein [K03117]
* BFG52_10980: twin arginine-targeting protein translocase TatB [K03117]
* BFG52_08435: twin arginine-targeting protein translocase TatC [K03118]
* BFG52_10975: twin arginine-targeting protein translocase TatC [K03118]
* BFG52_12195: signal peptidase I [K03100; EC 3.4.21.89]
* BFG52_00395: signal peptidase II [K03101; EC 3.4.23.36]

The pathway described above: Protein export - Acinetobacter larvae
KEGG pathway ala03060
Class: Genetic Information Processing > Folding, sorting and degradation

The protein export is the active transport of proteins from the cytoplasm to the exterior of the cell, or to the periplasmic compartment in Gram-negative bacteria. The sec dependent pathway is the general protein export system that transports newly synthesized proteins into or across the cell membrane. The translocation channel is formed from a conserved trimeric membrane protein complex, called the Sec61/SecY complex. The twin-arginine translocation (Tat) pathway is another protein transport system that transports folded proteins in bacteria, archaea, and chloroplasts. Many Tat systems comprise three functionally different membrane proteins, TatA, TatB, and TatC, but TatA and TatE seem to have overlapping functions, with TatA having by far the more important role.
